A KEGG organism pathway
Organism: Paramixta manurensis (Prokaryotes > Bacteria > Enterobacteria > Paramixta)
Derived from the reference map by orthology, which does not show that the pathway is active here.

## Reaction sequence 1
1) Acetyl-CoA <=> Acetyl phosphate. Acetyl-CoA + Orthophosphate <=> CoA + Acetyl phosphate (R00230, EC 2.3.1.8). Catalysed by phosphate acetyltransferase: PMPD1_3008.
2) Acetyl phosphate <=> Acetate. ATP + Acetate <=> ADP + Acetyl phosphate (R00315, EC 2.7.2.1). Catalysed by acetate kinase: PMPD1_3007.

## Further reactions
- Taurine => 5-L-Glutamyl-taurine. (5-L-Glutamyl)-peptide + Taurine <=> Peptide + 5-L-Glutamyl-taurine (R01687, EC 2.3.2.2). Catalysed by gamma-glutamyltranspeptidase / glutathione hydrolase: PMPD1_0284.
- Taurine => Aminoacetaldehyde + Sulfite. Taurine + 2-Oxoglutarate + Oxygen <=> Sulfite + Aminoacetaldehyde + Succinate + CO2 (R05320, EC 1.14.11.17). Catalysed by taurine dioxygenase: PMPD1_0360.

Name of this pathway: Taurine and hypotaurine metabolism - Paramixta manurensis
KEGG pathway pmak00430
Class: Metabolism > Metabolism of other amino acids

## Modules complete in this genome
- Phosphate acetyltransferase-acetate kinase pathway, acetyl-CoA => acetate (M00579)
